L-leucine biosynthesis in Monosporascus ibericus

Class: Amino-acid biosynthesis. Proteins placed by automatic annotation (unreviewed entries).

Sub-pathway: L-leucine from 3-methyl-2-oxobutanoate
Step 2 of 4: 3-isopropylmalate dehydratase (EC 4.2.1.33). Genes: DL764_010883 (A0A4Q4STW1)
  (2R,3S)-3-isopropylmalate = (2S)-2-isopropylmalate [RHEA:32287]
